Organism: Oryza alta
Source: MapMan bin assignment (PLAZA 5.0)

Genes assigned to this bin (1):
- GWHGAZTO002174

MapMan bin: RNA processing > RNA modification > N6-threonylcarbamoylation > mitochondrial tRNA threonylcarbamoyl transferase
Identifier: 16.5.2.3
Parent bin: RNA processing > RNA modification > N6-threonylcarbamoylation
